Organism: Alysiella filiformis DSM 16848, genome GCF_020162295.1 (Betaproteobacteria); 4 of 5 orthologous groups of one pathway present.

- DeoD, Purine-nucleoside phosphorylase (COG0813; EC 2.4.2.1): JF568_RS07925 (WP_097113694.1, 236 aa)
- XapA, Purine nucleoside phosphorylase (COG0005; EC 2.4.2.1): JF568_RS08075 (WP_097114081.1, 240 aa)
- Apt, Adenine/guanine phosphoribosyltransferases (COG0503; EC 2.4.2.7): JF568_RS00755 (WP_097114753.1, 186 aa)
- Hpt1, Hypoxanthine phosphoribosyltransferase (COG2236; EC  2.4.2.8;EC 2.4.2.22): JF568_RS06890 (WP_097115126.1, 177 aa)
Not found in this genome: HptA (COG0634)

Pathway or system: Purine salvage.
